EMBL GEMs Xylella fastidiosa 9a5c: genome-scale metabolic model of Xylella fastidiosa 9a5c
Built automatically with CarveMe from the RefSeq genome (Machado et al. 2018, PMID 30192979).

The model has 1262 reactions, 964 metabolites and 476 genes. Metabolites by compartment: cytosol 683, periplasm 161, extracellular space 120.
The model file names no subsystems; reactions are grouped by the subsystem or pathway that their identifiers have in BiGG, VMH, KEGG or MetaCyc, so a group may be only a fragment of its pathway.

Subsystems (reactions, genes):
- Cofactor and Prosthetic Group Biosynthesis: 120, 93
- Exchange and demand reactions: 120, 0
- Transport, Inner Membrane: 98, 20
- Cell Envelope Biosynthesis: 95, 31
- Glycerophospholipid metabolism: 91, 9
- Nucleotide Salvage Pathway: 74, 30
- Transport, Outer Membrane Porin: 57, 2
- Membrane Lipid Metabolism: 46, 14
- Alternate Carbon Metabolism: 37, 23
- Transport: 35, 20
- Transport, extracellular: 28, 8
- Arginine and proline metabolism: 28, 16
- Inorganic Ion Transport and Metabolism: 28, 17
- Murein Recycling: 23, 14
- Transport, Outer Membrane: 22, 9
- Purine and Pyrimidine Biosynthesis: 22, 18
- Lipopolysaccharide Biosynthesis / Recycling: 21, 16
- Tyrosine, Tryptophan, and Phenylalanine Metabolism: 19, 21
- Glycolysis / Gluconeogenesis: 16, 21
- Valine, leucine, and isoleucine metabolism: 15, 9
- Methionine Metabolism: 14, 11
- Folate Metabolism: 13, 15
- Citric Acid Cycle: 12, 14
- Threonine and Lysine Metabolism: 12, 11
- Oxidative Phosphorylation: 12, 15
- Pentose phosphate pathway: 12, 9
- Murein Biosynthesis: 12, 9
- Lysine metabolism: 11, 2
- Cysteine Metabolism: 11, 13
- PHAs Metabolism: 10, 1
- Histidine metabolism: 10, 9
- Pyruvate metabolism: 7, 9
- Reactions with no subsystem: 7, 6
- Aromatic Compound degradation: 7, 2
- Glycine and Serine Metabolism: 7, 5
- Nitrogen metabolism: 6, 4
- Alanine and Aspartate Metabolism: 6, 5
- Vitamins and Cofactor Biosynthesis: 5, 3
- Methylglyoxal Metabolism: 4, 4
- Fatty acid activation: 4, 1
- Glutamate metabolism: 4, 5
- NAD Metabolism: 4, 3
- Nucleotides: 3, 3
- Purine metabolism: 3, 0
- Energy Metabolism: 3, 1
- Galactose metabolism: 3, 0
- Mannan Metabolism: 3, 1
- Anaplerotic Reactions: 3, 3
- Amino acids and related molecules: 3, 1
- Lipids: 2, 0
- TCA cycle: 2, 2
- Redox Metabolism: 2, 2
- Fatty Acid Metabolism: 2, 0
- Folate biosynthesis: 2, 1
- Riboflavin metabolism: 2, 4
- Central Metabolism: 2, 1
- Biomass and maintenance functions: 2, 3
- Amino Acid Metabolism: 2, 0
- Gluconeogenesis: 2, 2
- Pentose and glucuronate interconversions: 2, 0
- Glycine, serine, alanine, and threonine metabolism: 2, 1
- Aromatic Compounds Degradation, B Ketoadipate pathway: 1, 0
- Benzoate degradation: 1, 0
- Propanoate metabolism: 1, 1
- Nucleotides and nucleic acids: 1, 0
- Nucleotide Metabolism: 1, 1
- Coenzymes and prosthetic groups: 1, 1
- IMP Biosynthesis: 1, 2
- Stickland Reaction: 1, 0
- Phenylalanine, tyrosine and tryptophan biosynthesis: 1, 2
- Starch and sucrose metabolism: 1, 1
- Cellulose Metabolism: 1, 0
- Glycine, serine and threonine metabolism: 1, 1
- Pyrimidine metabolism: 1, 1
- Fatty Acid Degradation: 1, 1
- Putative Transporters: 1, 0
- DGLU transport: 1, 0
- Glyoxylate and dicarboxylate metabolism: 1, 0
- Glutathione metabolism: 1, 2
- Butanoate metabolism: 1, 2
- Citrate cycle (TCA cycle): 1, 1
- Fructose and mannose metabolism: 1, 1
- Polyprenyl Metabolism: 1, 1
- Inositol phosphate metabolism: 1, 0
- Wood Ljungadhl Pathway: 1, 0
- Aromatic Acid Breakdown: 1, 0
- Respiration: 1, 1
- Glycogen and sucrose metabolism: 1, 1
- Phosphate and sulfur: 1, 2
- Lipopolysaccharide biosynthesis: 1, 0
- Cofactor and Prosthetic Group Metabolism: 1, 4
- Sulfur metabolism: 1, 0
- Aromatic Compounds Degradation, Toluene Pathway: 1, 0

Biomass reaction Biomass reaction: 0.000215957 10-Formyltetrahydrofolate + 0.497466 L-Alanine + 0.000215957 S-Adenosyl-L-methionine + 0.286451 L-Arginine + 0.233442 L-Asparagine + 0.233442 L-Aspartate + 52.4155 ATP + 0.00504062 Calcium + 0.00504062 Chloride + 0.000557809 Coenzyme A + 9.68419e-05 Co2+ + 0.129292 CTP + 0.000686609 Cu2+ + 0.0886878 L-Cysteine + 0.0253397 DATP + 0.0261638 DCTP + 0.0261638 DGTP + 0.0253397 DTTP + 0.000215957 Flavin adenine dinucleotide oxidized + 0.00650293 Fe2+ + 0.00756142 Fe3+ + 0.254849 L-Glutamine + 0.254849 L-Glutamate + 0.59329 Glycine + 0.208303 GTP + 47.0666 H2O + 0.0917461 L-Histidine + 0.281354 L-Isoleucine + 0.189029 Potassium + 0.436303 L-Leucine + 0.332324 L-Lysine + 0.148832 L-Methionine + 0.00840103 Magnesium + 0.000215957 5,10-Methylenetetrahydrofolate + 0.000669178 Mn2+ + 9.68419e-05 Menaquinol 8 + 0.00177318 Nicotinamide adenine dinucleotide + 0.000432883 Nicotinamide adenine dinucleotide phosphate + 0.179414 L-Phenylalanine + 0.214074 L-Proline + 0.000215957 Pyridoxal 5'-phosphate + 0.000215957 Riboflavin + 0.208977 L-Serine + 0.004201 Sulfate + 0.000215957 5,6,7,8-Tetrahydrofolate + 0.000215957 Thiamine diphosphate + 0.245675 L-Threonine + 0.0550478 L-Tryptophan + 0.133541 L-Tyrosine + 0.0968419 Undecaprenyl-diphospho-N-acetylmuramoyl-(N-acetylglucosamine)-L-ala-D-glu-meso-2,6-diaminopimeloyl-D-ala-D-ala + 0.139553 UTP + 0.409798 L-Valine + 0.000330231 Zinc => 52.2462 ADP + 52.2462 H+ + 52.242 Phosphate + 0.749462 Diphosphate